Lysine degradation - Limnobacter profundi
KEGG pathway limn00310
Organism: Limnobacter profundi (Prokaryotes > Bacteria > Betaproteobacteria > Limnobacter)
Genes are placed on KEGG's reference pathway by orthology. The organism may not use every step.
Class: Metabolism > Amino acid metabolism

Reactions:
* 5-Oxopentanoate <=> Glutarate. 5-Oxopentanoate + NAD+ + H2O <=> Glutarate + NADH + H+ (R02401, EC 1.2.1.20). Catalysed by succinate-semialdehyde dehydrogenase / glutarate-semialdehyde dehydrogenase: HKT17_11690, HKT17_12280.
* Crotonoyl-CoA => (S)-3-Hydroxybutanoyl-CoA. (S)-3-Hydroxybutanoyl-CoA <=> Crotonoyl-CoA + H2O (R03026, EC 4.2.1.17). Catalysed by enoyl-CoA hydratase: HKT17_13065; 3-hydroxyacyl-CoA dehydrogenase / enoyl-CoA hydratase / 3-hydroxybutyryl-CoA epimerase: HKT17_13345.
* (S)-3-Hydroxybutanoyl-CoA <=> Acetoacetyl-CoA. (S)-3-Hydroxybutanoyl-CoA + NAD+ <=> Acetoacetyl-CoA + NADH + H+ (R01975, EC 1.1.1.35). Catalysed by 3-hydroxyacyl-CoA dehydrogenase / enoyl-CoA hydratase / 3-hydroxybutyryl-CoA epimerase: HKT17_13345.
* Acetoacetyl-CoA => Acetyl-CoA. 2 Acetyl-CoA <=> CoA + Acetoacetyl-CoA (R00238, EC 2.3.1.9). Catalysed by acetyl-CoA C-acetyltransferase: HKT17_08395, HKT17_09040, HKT17_09060, HKT17_13350.
* [Dihydrolipoyllysine-residue succinyltransferase] S-glutaryldihydrolipoyllysine => Glutaryl-CoA. Glutaryl-CoA + Enzyme N6-(dihydrolipoyl)lysine <=> CoA + [Dihydrolipoyllysine-residue succinyltransferase] S-glutaryldihydrolipoyllysine (R02571, EC 2.3.1.61). Catalysed by 2-oxoglutarate dehydrogenase E2 component (dihydrolipoamide succinyltransferase): odhB (HKT17_09115).
* Enzyme N6-(dihydrolipoyl)lysine => Enzyme N6-(lipoyl)lysine. Enzyme N6-(dihydrolipoyl)lysine + NAD+ <=> Enzyme N6-(lipoyl)lysine + NADH + H+ (R07618, EC 1.8.1.4). Catalysed by dihydrolipoyl dehydrogenase: lpdA (HKT17_06380), lpdA (HKT17_09110).
